A KEGG organism pathway
Organism: Candidatus Woesebacteria bacterium GW2011_GWF1_31_35 (Prokaryotes > Bacteria > Bacteria incertae sedis > Bacteria candidate phyla)
The steps and any description are KEGG's general ones. This genome's genes are matched to them by orthology.
Only part of this genome's gene assignments is listed here.

[Genes]
UR17_C0001G0263: DNA-3-methyladenine glycosylase, DNA-3-methyladenine glycosylase II [K01247; EC 3.2.2.21]

The pathway described above: Base excision repair - Candidatus Woesebacteria bacterium GW2011_GWF1_31_35
KEGG pathway wba03410
Class: Genetic Information Processing > Replication and repair
